Transport, Outer Membrane in Bariatricus massiliensis AT12
Subsystem of EMBL GEMs Bariatricus massiliensis AT12, a genome-scale metabolic model of Bariatricus massiliensis AT12. It holds 3 reactions.
The model file names no subsystems; reactions are grouped by the subsystem or pathway that their identifiers have in BiGG, VMH, KEGG or MetaCyc, so a group may be only a fragment of its pathway.

- Fe-enterobactin [extracellular space] + H+ [periplasm] → H+ [cytosol] + Fe-enterobactin [periplasm]. Fe-enterobactin transport via ton system (extracellular), no gene assigned.
- 4-Hydroxyphenylacetate [extracellular space] ⇌ 4-Hydroxyphenylacetate [periplasm]. 4-hydroxyphenylacetate transport via diffusion (extracellular to periplasm), no gene assigned.
- H+ [periplasm] + Salmochelin-S4-Fe-III [extracellular space] → H+ [cytosol] + Salmochelin-S4-Fe-III [periplasm]. Salmochelin S4 Fe III transport via ton system extracellular, no gene assigned.